MapMan bin: Carbohydrate metabolism > starch metabolism > degradation > phosphorylation > glucan, water dikinase (GWD)
Species: Durio zibethinus
Database: MapMan bin assignment (PLAZA 5.0)
Identifier: 3.2.3.1.1
Parent bin: Carbohydrate metabolism > starch metabolism > degradation > phosphorylation

Genes assigned to this bin (3):
- Duzib093G2031
- Duzib251G0131
- Duzib268G0758
